D-Glutamine and D-glutamate metabolism in unclassified Anaeroplasmataceae (metagenomic species pangenome msp_1890)
Subsystem of Gut microbiome atlas model msp_1890, a genome-scale metabolic model of unclassified Anaeroplasmataceae (metagenomic species pangenome msp_1890). It holds 3 reactions.
The model file names no subsystems; reactions are grouped by the subsystem or pathway that their identifiers have in BiGG, VMH, KEGG or MetaCyc, so a group may be only a fragment of its pathway.

1. L-Glutamate racemase (rxn00193), EC 5.1.1.3
   L-Glutamate <-> D-Glutamate  (cytosol)

2. UDP-N-acetylmuramoyl-L-alanine:D-glutamate ligase(ADP-forming) (rxn02008), EC 6.3.2.9
   ATP + D-Glutamate + UDP-N-acetylmuramoyl-L-alanine -> ADP + Phosphate + H+ + UDP-N-acetylmuramoyl-L-alanyl-D-glutamate  (cytosol)

3. UDP-N-acetylmuramate:L-alanine ligase (ADP-forming) (rxn02286), EC 6.3.2.8
   ATP + L-Alanine + UDP-MurNAc -> ADP + Phosphate + H+ + UDP-N-acetylmuramoyl-L-alanine  (cytosol)